Pathway: Tyrosine metabolism - Dipodomys merriami (Merriam's kangaroo rat)
KEGG pathway dmer00350
Organism: Dipodomys merriami (Merriam's kangaroo rat) (Eukaryotes > Animals > Mammals > Rodents)
Projected from a reference pathway through KEGG orthologs, so not all of it need apply to this organism.
Only part of this genome's gene assignments is listed here.
Class: Metabolism > Amino acid metabolism

[Catecholamine biosynthesis, tyrosine => dopamine => noradrenaline => adrenaline (module M00042, complete in this genome)]
Step 1: L-Tyrosine => 3,4-Dihydroxy-L-phenylalanine. L-Tyrosine + Oxygen <=> 3,4-Dihydroxy-L-phenylalanine + H2O (R00731, EC 1.14.18.1). Catalysed by tyrosinase: Tyr (138836142). Alternatively: Tetrahydrobiopterin + L-Tyrosine + Oxygen <=> 3,4-Dihydroxy-L-phenylalanine + Dihydrobiopterin + H2O (R01815, EC 1.14.16.2). Catalysed by tyrosine 3-monooxygenase: Th (138818674).
Step 2: 3,4-Dihydroxy-L-phenylalanine => Dopamine. 3,4-Dihydroxy-L-phenylalanine <=> Dopamine + CO2 (R02080, EC 4.1.1.28). Catalysed by aromatic-L-amino-acid/L-tryptophan decarboxylase: Ddc (138809451).
Step 3: Dopamine => L-Noradrenaline. Dopamine + 2 Ascorbate + Oxygen <=> L-Noradrenaline + 2 Monodehydroascorbate + H2O (R02535, EC 1.14.17.1). Catalysed by dopamine beta-monooxygenase: Dbh (138816713).
Step 4: L-Noradrenaline => L-Adrenaline. S-Adenosyl-L-methionine + L-Noradrenaline <=> S-Adenosyl-L-homocysteine + L-Adrenaline (R02533, EC 2.1.1.28). Catalysed by phenylethanolamine N-methyltransferase: Pnmt (138830472).

[Tyrosine degradation, tyrosine => homogentisate (module M00044, partly present)]
Step 1: L-Tyrosine => 3-(4-Hydroxyphenyl)pyruvate. L-Tyrosine + 2-Oxoglutarate <=> 3-(4-Hydroxyphenyl)pyruvate + L-Glutamate (R00734, EC 2.6.1.1, 2.6.1.5). Catalysed by tyrosine aminotransferase: Tat (138829734); aspartate aminotransferase, mitochondrial: Got2 (138806950). Alternatively: L-Tyrosine + H2O + Oxygen <=> 3-(4-Hydroxyphenyl)pyruvate + Ammonia + Hydrogen peroxide (R00729, EC 1.4.3.2). Catalysed by L-amino-acid oxidase: 138823663, 138835849.
Step 2: 3-(4-Hydroxyphenyl)pyruvate => Homogentisate. Reaction R02521.
Step 3: Homogentisate => 4-Maleylacetoacetate. Homogentisate + Oxygen <=> 4-Maleylacetoacetate (R02519, EC 1.13.11.5). Catalysed by homogentisate 1,2-dioxygenase: Hgd (138832325).
Step 4: 4-Maleylacetoacetate <=> 4-Fumarylacetoacetate (R03181, EC 5.2.1.2). Catalysed by maleylacetoacetate isomerase: Gstz1 (138831913).
Step 5: 4-Fumarylacetoacetate => Acetoacetate + Fumarate. Acetoacetate + Fumarate <=> 4-Fumarylacetoacetate + H2O (R01364, EC 3.7.1.2). Catalysed by fumarylacetoacetase: Fah (138841851).

[Further reactions]
  3,4-Dihydroxyphenylacetaldehyde => 3,4-Dihydroxyphenylacetate. 3,4-Dihydroxyphenylacetaldehyde + NAD+ + H2O <=> 3,4-Dihydroxyphenylacetate + NADH + H+ (R03300, EC 1.2.1.5). Catalysed by aldehyde dehydrogenase (NAD(P)+): 138818744, Aldh3b1 (138818746), Aldh3a1 (138830812).
  3,4-Dihydroxyphenylacetate => Homovanillate. S-Adenosyl-L-methionine + 3,4-Dihydroxyphenylacetate <=> S-Adenosyl-L-homocysteine + Homovanillate (R03304, EC 2.1.1.6). Catalysed by catechol O-methyltransferase: Comt (138808311), Tomt (138836437).
  3,4-Dihydroxyphenylacetaldehyde => 3,4-Dihydroxyphenylacetate. 3,4-Dihydroxyphenylacetaldehyde + NADP+ + H2O <=> 3,4-Dihydroxyphenylacetate + NADPH + H+ (R03302, EC 1.2.1.5). Catalysed by aldehyde dehydrogenase (NAD(P)+): 138818744, Aldh3b1, Aldh3a1.
  L-Dopachrome <=> 5,6-Dihydroxyindole-2-carboxylate (R03673, EC 5.3.3.12). Catalysed by dopachrome tautomerase: Dct (138814303).
  5,6-Dihydroxyindole-2-carboxylate => 5,6-Indolequinone-2-carboxylic acid. 2 5,6-Dihydroxyindole-2-carboxylate + Oxygen <=> 2 5,6-Indolequinone-2-carboxylic acid + 2 H2O (R08965, EC 1.14.18.-). Catalysed by tyrosinase-related protein 1: Tyrp1 (138834913).
  5,6-Dihydroxyindole => Indole-5,6-quinone. 2 5,6-Dihydroxyindole + Oxygen <=> 2 Indole-5,6-quinone + 2 H2O (R04884, EC 1.14.18.1). Catalysed by tyrosinase: Tyr.
  L-Tyrosine => Tyramine. L-Tyrosine <=> Tyramine + CO2 (R00736, EC 4.1.1.28). Catalysed by aromatic-L-amino-acid/L-tryptophan decarboxylase: Ddc.
  Tyramine => 4-Hydroxyphenylacetaldehyde. Tyramine + H2O + Oxygen <=> 4-Hydroxyphenylacetaldehyde + Ammonia + Hydrogen peroxide (R02382, EC 1.4.3.4). Catalysed by monoamine oxidase: Maob (138840394), 138840395.
  4-Hydroxyphenylacetaldehyde <=> 4-Hydroxyphenylacetate. 4-Hydroxyphenylacetaldehyde + NAD+ + H2O <=> 4-Hydroxyphenylacetate + NADH + H+ (R02695, EC 1.2.1.5). Catalysed by aldehyde dehydrogenase (NAD(P)+): 138818744, Aldh3b1, Aldh3a1.
  3-Fumarylpyruvate => Pyruvate + Fumarate. 3-Fumarylpyruvate + H2O <=> Fumarate + Pyruvate (R01085, EC 3.7.1.5). Catalysed by acylpyruvate hydrolase: 138814663.
  Gentisate aldehyde => 2,5-Dihydroxybenzoate. 2,5-Dihydroxybenzoate + Hydrogen peroxide <=> Gentisate aldehyde + Oxygen + H2O (R02657, EC 1.2.3.1). Catalysed by aldehyde oxidase: 138809252.
  4-Hydroxyphenylacetaldehyde <=> 4-Hydroxyphenylacetate. 4-Hydroxyphenylacetaldehyde + NADP+ + H2O <=> 4-Hydroxyphenylacetate + NADPH + H+ (R02697, EC 1.2.1.5). Catalysed by aldehyde dehydrogenase (NAD(P)+): 138818744, Aldh3b1, Aldh3a1.
  L-Tyrosine => Dopaquinone. 3,4-Dihydroxy-L-phenylalanine + L-Tyrosine + Oxygen <=> Dopaquinone + 3,4-Dihydroxy-L-phenylalanine + H2O (R02078, EC 1.14.18.1). Catalysed by tyrosinase: Tyr.
  3-(4-Hydroxyphenyl)pyruvate <=> 2-Hydroxy-3-(4-hydroxyphenyl)propenoate (R03342, EC 5.3.2.1). Catalysed by phenylpyruvate tautomerase: Mif (138808497).
  Dopamine => 3,4-Dihydroxyphenylacetaldehyde. Dopamine + H2O + Oxygen <=> 3,4-Dihydroxyphenylacetaldehyde + Ammonia + Hydrogen peroxide (R04300, EC 1.4.3.4). Catalysed by monoamine oxidase: Maob, 138840395.
  Dopamine => 3-Methoxytyramine. S-Adenosyl-L-methionine + Dopamine <=> S-Adenosyl-L-homocysteine + 3-Methoxytyramine (R04301, EC 2.1.1.6). Catalysed by catechol O-methyltransferase: Comt, Tomt.
  3-Methoxytyramine => 3-Methoxy-4-hydroxyphenylacetaldehyde. 3-Methoxytyramine + H2O + Oxygen <=> 3-Methoxy-4-hydroxyphenylacetaldehyde + Hydrogen peroxide + Ammonia (R04890, EC 1.4.3.4). Catalysed by monoamine oxidase: Maob, 138840395.
  3-Methoxy-4-hydroxyphenylacetaldehyde => Homovanillate. 3-Methoxy-4-hydroxyphenylacetaldehyde + NAD+ + H2O <=> Homovanillate + NADH + H+ (R04888, EC 1.2.1.5). Catalysed by aldehyde dehydrogenase (NAD(P)+): 138818744, Aldh3b1, Aldh3a1.
  3-Methoxy-4-hydroxyphenylacetaldehyde => Homovanillate. 3-Methoxy-4-hydroxyphenylacetaldehyde + NADP+ + H2O <=> Homovanillate + NADPH + H+ (R04889, EC 1.2.1.5). Catalysed by aldehyde dehydrogenase (NAD(P)+): 138818744, Aldh3b1, Aldh3a1.
  L-Noradrenaline => 3,4-Dihydroxymandelaldehyde. L-Noradrenaline + H2O + Oxygen <=> 3,4-Dihydroxymandelaldehyde + Ammonia + Hydrogen peroxide (R02532, EC 1.4.3.4). Catalysed by monoamine oxidase: Maob, 138840395.
  3,4-Dihydroxymandelaldehyde <=> 3,4-Dihydroxymandelate. 3,4-Dihydroxymandelaldehyde + NAD+ + H2O <=> 3,4-Dihydroxymandelate + NADH + H+ (R04882, EC 1.2.1.5). Catalysed by aldehyde dehydrogenase (NAD(P)+): 138818744, Aldh3b1, Aldh3a1.
  3,4-Dihydroxymandelate <=> 3-Methoxy-4-hydroxymandelate. S-Adenosyl-L-methionine + 3,4-Dihydroxymandelate <=> S-Adenosyl-L-homocysteine + 3-Methoxy-4-hydroxymandelate (R04887, EC 2.1.1.6). Catalysed by catechol O-methyltransferase: Comt, Tomt.
  3,4-Dihydroxymandelaldehyde <=> 3,4-Dihydroxymandelate. 3,4-Dihydroxymandelaldehyde + NADP+ + H2O <=> 3,4-Dihydroxymandelate + NADPH + H+ (R04883, EC 1.2.1.5). Catalysed by aldehyde dehydrogenase (NAD(P)+): 138818744, Aldh3b1, Aldh3a1.
  L-Noradrenaline => L-Normetanephrine. S-Adenosyl-L-methionine + L-Noradrenaline <=> S-Adenosyl-L-homocysteine + L-Normetanephrine (R02534, EC 2.1.1.6). Catalysed by catechol O-methyltransferase: Comt, Tomt.
  L-Normetanephrine => 3-Methoxy-4-hydroxyphenylglycolaldehyde. L-Normetanephrine + H2O + Oxygen <=> 3-Methoxy-4-hydroxyphenylglycolaldehyde + Ammonia + Hydrogen peroxide (R04893, EC 1.4.3.4). Catalysed by monoamine oxidase: Maob, 138840395.
  3-Methoxy-4-hydroxyphenylglycolaldehyde => 3-Methoxy-4-hydroxymandelate. 3-Methoxy-4-hydroxyphenylglycolaldehyde + NAD+ + H2O <=> 3-Methoxy-4-hydroxymandelate + NADH + H+ (R04891, EC 1.2.1.5). Catalysed by aldehyde dehydrogenase (NAD(P)+): 138818744, Aldh3b1, Aldh3a1.
  3-Methoxy-4-hydroxyphenylglycolaldehyde => 3-Methoxy-4-hydroxymandelate. 3-Methoxy-4-hydroxyphenylglycolaldehyde + NADP+ + H2O <=> 3-Methoxy-4-hydroxymandelate + NADPH + H+ (R04892, EC 1.2.1.5). Catalysed by aldehyde dehydrogenase (NAD(P)+): 138818744, Aldh3b1, Aldh3a1.
  L-Adrenaline => 3,4-Dihydroxymandelaldehyde. L-Adrenaline + H2O + Oxygen <=> 3,4-Dihydroxymandelaldehyde + Methylamine + Hydrogen peroxide (R02919, EC 1.4.3.4). Catalysed by monoamine oxidase: Maob, 138840395.
  L-Adrenaline => L-Metanephrine. S-Adenosyl-L-methionine + L-Adrenaline <=> S-Adenosyl-L-homocysteine + L-Metanephrine (R02920, EC 2.1.1.6). Catalysed by catechol O-methyltransferase: Comt, Tomt.
  L-Metanephrine => 3-Methoxy-4-hydroxyphenylglycolaldehyde. L-Metanephrine + H2O + Oxygen <=> 3-Methoxy-4-hydroxyphenylglycolaldehyde + Hydrogen peroxide + Methylamine (R04894, EC 1.4.3.4). Catalysed by monoamine oxidase: Maob, 138840395.
  3,4-Dihydroxyphenylethyleneglycol <=> 3,4-Dihydroxymandelaldehyde. 3,4-Dihydroxyphenylethyleneglycol + NAD+ <=> 3,4-Dihydroxymandelaldehyde + NADH + H+ (R04880, EC 1.1.1.1). Catalysed by S-(hydroxymethyl)glutathione dehydrogenase / alcohol dehydrogenase: 138826923; alcohol dehydrogenase 1/7: Adh7 (138826783), 138826929.
  3,4-Dihydroxyphenylethyleneglycol => 3-Methoxy-4-hydroxyphenylethyleneglycol. S-Adenosyl-L-methionine + 3,4-Dihydroxyphenylethyleneglycol <=> S-Adenosyl-L-homocysteine + 3-Methoxy-4-hydroxyphenylethyleneglycol (R04881, EC 2.1.1.6). Catalysed by catechol O-methyltransferase: Comt, Tomt.

[Modules complete in this genome]
  Catecholamine biosynthesis, tyrosine => dopamine => noradrenaline => adrenaline (M00042)
